Xylan degradation in Gracilibacillus dipsosauri

Class: Glycan degradation. Proteins placed by automatic annotation (unreviewed entries).

Other members. Genes: DLJ74_17910 (A0A317KU78), DLJ74_15775 (A0A317KXE8), DLJ74_02455 (A0A317L2S5)
